# Fatty acid biosynthesis - Esox lucius (northern pike)
KEGG pathway els00061
Organism: Esox lucius (northern pike) (Eukaryotes > Animals > Fishes > other Teleostei)
The steps and any description are KEGG's general ones. This genome's genes are matched to them by orthology.
Class: Metabolism > Lipid metabolism

Fatty acid biosynthesis, elongation (module M00083, complete in this genome):
1. Acetyl-[acyl-carrier protein] + Malonyl-[acyl-carrier protein] => Acetoacetyl-[acp]. Acetyl-[acyl-carrier protein] + Malonyl-[acyl-carrier protein] <=> Acetoacetyl-[acp] + CO2 + Acyl-carrier protein (R04355, EC 2.3.1.179, 2.3.1.85). Catalysed by fatty acid synthase, animal type: fasn (105021150); 3-oxoacyl-[acyl-carrier-protein] synthase II: oxsm (105012552).
2. Acetoacetyl-[acp] <=> (3R)-3-Hydroxybutanoyl-[acyl-carrier protein]. (3R)-3-Hydroxybutanoyl-[acyl-carrier protein] + NADP+ <=> Acetoacetyl-[acp] + NADPH + H+ (R04533, EC 2.3.1.85, 1.1.1.-). Catalysed by fatty acid synthase, animal type: fasn; carbonyl reductase 4 / 3-oxoacyl-[acyl-carrier protein] reductase beta subunit: cbr4 (105011811).
3. (3R)-3-Hydroxybutanoyl-[acyl-carrier protein] <=> But-2-enoyl-[acyl-carrier protein]. (3R)-3-Hydroxybutanoyl-[acyl-carrier protein] <=> But-2-enoyl-[acyl-carrier protein] + H2O (R04428, EC 2.3.1.85, 4.2.1.-). Catalysed by fatty acid synthase, animal type: fasn; 3-hydroxyacyl-thioester dehydratase, animal type: htd2 (114828651).
4. But-2-enoyl-[acyl-carrier protein] <=> Butyryl-[acp]. Butyryl-[acp] + NADP+ <=> But-2-enoyl-[acyl-carrier protein] + NADPH + H+ (R04430, EC 2.3.1.85, 1.3.1.-). Catalysed by fatty acid synthase, animal type: fasn; mitochondrial enoyl-[acyl-carrier protein] reductase / trans-2-enoyl-CoA reductase: 105017915, mecr (105027165).
5. Butyryl-[acp] + Malonyl-[acyl-carrier protein] => 3-Oxohexanoyl-[acp]. Butyryl-[acp] + Malonyl-[acyl-carrier protein] <=> 3-Oxohexanoyl-[acp] + CO2 + Acyl-carrier protein (R04952, EC 2.3.1.179, 2.3.1.85). Catalysed by fatty acid synthase, animal type: fasn; 3-oxoacyl-[acyl-carrier-protein] synthase II: oxsm.
6. 3-Oxohexanoyl-[acp] <=> (3R)-3-Hydroxyhexanoyl-[acyl-carrier protein]. (3R)-3-Hydroxyhexanoyl-[acyl-carrier protein] + NADP+ <=> 3-Oxohexanoyl-[acp] + NADPH + H+ (R04953, EC 2.3.1.85, 1.1.1.-). Catalysed by fatty acid synthase, animal type: fasn; carbonyl reductase 4 / 3-oxoacyl-[acyl-carrier protein] reductase beta subunit: cbr4.
7. (3R)-3-Hydroxyhexanoyl-[acyl-carrier protein] <=> trans-Hex-2-enoyl-[acp]. (3R)-3-Hydroxyhexanoyl-[acyl-carrier protein] <=> trans-Hex-2-enoyl-[acp] + H2O (R04954, EC 2.3.1.85, 4.2.1.-). Catalysed by fatty acid synthase, animal type: fasn; 3-hydroxyacyl-thioester dehydratase, animal type: htd2.
8. trans-Hex-2-enoyl-[acp] <=> Hexanoyl-[acp]. Hexanoyl-[acp] + NADP+ <=> trans-Hex-2-enoyl-[acp] + NADPH + H+ (R04956, EC 2.3.1.85, 1.3.1.-). Catalysed by fatty acid synthase, animal type: fasn; mitochondrial enoyl-[acyl-carrier protein] reductase / trans-2-enoyl-CoA reductase: 105017915, mecr.
9. Hexanoyl-[acp] + Malonyl-[acyl-carrier protein] => 3-Oxooctanoyl-[acp]. Hexanoyl-[acp] + Malonyl-[acyl-carrier protein] <=> 3-Oxooctanoyl-[acp] + CO2 + Acyl-carrier protein (R04957, EC 2.3.1.179, 2.3.1.85). Catalysed by fatty acid synthase, animal type: fasn; 3-oxoacyl-[acyl-carrier-protein] synthase II: oxsm.
10. 3-Oxooctanoyl-[acp] <=> (3R)-3-Hydroxyoctanoyl-[acyl-carrier protein]. (3R)-3-Hydroxyoctanoyl-[acyl-carrier protein] + NADP+ <=> 3-Oxooctanoyl-[acp] + NADPH + H+ (R04536, EC 2.3.1.85, 1.1.1.-). Catalysed by fatty acid synthase, animal type: fasn; carbonyl reductase 4 / 3-oxoacyl-[acyl-carrier protein] reductase beta subunit: cbr4.
11. (3R)-3-Hydroxyoctanoyl-[acyl-carrier protein] <=> trans-Oct-2-enoyl-[acp]. (3R)-3-Hydroxyoctanoyl-[acyl-carrier protein] <=> trans-Oct-2-enoyl-[acp] + H2O (R04537, EC 2.3.1.85, 4.2.1.-). Catalysed by fatty acid synthase, animal type: fasn; 3-hydroxyacyl-thioester dehydratase, animal type: htd2.
12. trans-Oct-2-enoyl-[acp] <=> Octanoyl-[acp]. Octanoyl-[acp] + NADP+ <=> trans-Oct-2-enoyl-[acp] + NADPH + H+ (R04959, EC 2.3.1.85, 1.3.1.-). Catalysed by fatty acid synthase, animal type: fasn; mitochondrial enoyl-[acyl-carrier protein] reductase / trans-2-enoyl-CoA reductase: 105017915, mecr.
13. Octanoyl-[acp] + Malonyl-[acyl-carrier protein] => 3-Oxodecanoyl-[acp]. Octanoyl-[acp] + Malonyl-[acyl-carrier protein] <=> 3-Oxodecanoyl-[acp] + CO2 + Acyl-carrier protein (R04960, EC 2.3.1.179, 2.3.1.85). Catalysed by fatty acid synthase, animal type: fasn; 3-oxoacyl-[acyl-carrier-protein] synthase II: oxsm.
14. 3-Oxodecanoyl-[acp] <=> (3R)-3-Hydroxydecanoyl-[acyl-carrier protein]. (3R)-3-Hydroxydecanoyl-[acyl-carrier protein] + NADP+ <=> 3-Oxodecanoyl-[acp] + NADPH (R04534, EC 2.3.1.85, 1.1.1.-). Catalysed by fatty acid synthase, animal type: fasn; carbonyl reductase 4 / 3-oxoacyl-[acyl-carrier protein] reductase beta subunit: cbr4.
15. (3R)-3-Hydroxydecanoyl-[acyl-carrier protein] <=> trans-Dec-2-enoyl-[acp]. (3R)-3-Hydroxydecanoyl-[acyl-carrier protein] <=> trans-Dec-2-enoyl-[acp] + H2O (R04535, EC 2.3.1.85, 4.2.1.-). Catalysed by fatty acid synthase, animal type: fasn; 3-hydroxyacyl-thioester dehydratase, animal type: htd2.
16. trans-Dec-2-enoyl-[acp] <=> Decanoyl-[acp]. Decanoyl-[acp] + NADP+ <=> trans-Dec-2-enoyl-[acp] + NADPH + H+ (R04962, EC 2.3.1.85, 1.3.1.-). Catalysed by fatty acid synthase, animal type: fasn; mitochondrial enoyl-[acyl-carrier protein] reductase / trans-2-enoyl-CoA reductase: 105017915, mecr.
17. Decanoyl-[acp] + Malonyl-[acyl-carrier protein] => 3-Oxododecanoyl-[acp]. Decanoyl-[acp] + Malonyl-[acyl-carrier protein] <=> 3-Oxododecanoyl-[acp] + CO2 + Acyl-carrier protein (R04963, EC 2.3.1.179, 2.3.1.85). Catalysed by fatty acid synthase, animal type: fasn; 3-oxoacyl-[acyl-carrier-protein] synthase II: oxsm.
18. 3-Oxododecanoyl-[acp] <=> (3R)-3-Hydroxydodecanoyl-[acyl-carrier protein]. (3R)-3-Hydroxydodecanoyl-[acyl-carrier protein] + NADP+ <=> 3-Oxododecanoyl-[acp] + NADPH + H+ (R04964, EC 2.3.1.85, 1.1.1.-). Catalysed by fatty acid synthase, animal type: fasn; carbonyl reductase 4 / 3-oxoacyl-[acyl-carrier protein] reductase beta subunit: cbr4.
19. (3R)-3-Hydroxydodecanoyl-[acyl-carrier protein] <=> trans-Dodec-2-enoyl-[acp]. (3R)-3-Hydroxydodecanoyl-[acyl-carrier protein] <=> trans-Dodec-2-enoyl-[acp] + H2O (R04965, EC 2.3.1.85, 4.2.1.-). Catalysed by fatty acid synthase, animal type: fasn; 3-hydroxyacyl-thioester dehydratase, animal type: htd2.
20. trans-Dodec-2-enoyl-[acp] <=> Dodecanoyl-[acyl-carrier protein]. Dodecanoyl-[acyl-carrier protein] + NADP+ <=> trans-Dodec-2-enoyl-[acp] + NADPH + H+ (R04725, EC 2.3.1.85, 1.3.1.-). Catalysed by fatty acid synthase, animal type: fasn; mitochondrial enoyl-[acyl-carrier protein] reductase / trans-2-enoyl-CoA reductase: 105017915, mecr.
21. Dodecanoyl-[acyl-carrier protein] + Malonyl-[acyl-carrier protein] => 3-Oxotetradecanoyl-[acp]. Dodecanoyl-[acyl-carrier protein] + Malonyl-[acyl-carrier protein] <=> 3-Oxotetradecanoyl-[acp] + CO2 + Acyl-carrier protein (R04726, EC 2.3.1.179, 2.3.1.85). Catalysed by fatty acid synthase, animal type: fasn; 3-oxoacyl-[acyl-carrier-protein] synthase II: oxsm.
22. 3-Oxotetradecanoyl-[acp] <=> (3R)-3-Hydroxytetradecanoyl-[acyl-carrier protein]. (3R)-3-Hydroxytetradecanoyl-[acyl-carrier protein] + NADP+ <=> 3-Oxotetradecanoyl-[acp] + NADPH + H+ (R04566, EC 2.3.1.85, 1.1.1.-). Catalysed by fatty acid synthase, animal type: fasn; carbonyl reductase 4 / 3-oxoacyl-[acyl-carrier protein] reductase beta subunit: cbr4.
23. (3R)-3-Hydroxytetradecanoyl-[acyl-carrier protein] <=> trans-Tetradec-2-enoyl-[acp]. (3R)-3-Hydroxytetradecanoyl-[acyl-carrier protein] <=> trans-Tetradec-2-enoyl-[acp] + H2O (R04568, EC 2.3.1.85, 4.2.1.-). Catalysed by fatty acid synthase, animal type: fasn; 3-hydroxyacyl-thioester dehydratase, animal type: htd2.
24. trans-Tetradec-2-enoyl-[acp] <=> Tetradecanoyl-[acp]. Tetradecanoyl-[acp] + NADP+ <=> trans-Tetradec-2-enoyl-[acp] + NADPH + H+ (R04967, EC 2.3.1.85, 1.3.1.-). Catalysed by fatty acid synthase, animal type: fasn; mitochondrial enoyl-[acyl-carrier protein] reductase / trans-2-enoyl-CoA reductase: 105017915, mecr.
25. Tetradecanoyl-[acp] + Malonyl-[acyl-carrier protein] => 3-Oxohexadecanoyl-[acp]. Tetradecanoyl-[acp] + Malonyl-[acyl-carrier protein] <=> 3-Oxohexadecanoyl-[acp] + CO2 + Acyl-carrier protein (R04968, EC 2.3.1.179, 2.3.1.85). Catalysed by fatty acid synthase, animal type: fasn; 3-oxoacyl-[acyl-carrier-protein] synthase II: oxsm.
26. 3-Oxohexadecanoyl-[acp] <=> (3R)-3-Hydroxypalmitoyl-[acyl-carrier protein]. (3R)-3-Hydroxypalmitoyl-[acyl-carrier protein] + NADP+ <=> 3-Oxohexadecanoyl-[acp] + NADPH + H+ (R04543, EC 2.3.1.85, 1.1.1.-). Catalysed by fatty acid synthase, animal type: fasn; carbonyl reductase 4 / 3-oxoacyl-[acyl-carrier protein] reductase beta subunit: cbr4.
27. (3R)-3-Hydroxypalmitoyl-[acyl-carrier protein] <=> trans-Hexadec-2-enoyl-[acp]. (3R)-3-Hydroxypalmitoyl-[acyl-carrier protein] <=> trans-Hexadec-2-enoyl-[acp] + H2O (R04544, EC 2.3.1.85, 4.2.1.-). Catalysed by fatty acid synthase, animal type: fasn; 3-hydroxyacyl-thioester dehydratase, animal type: htd2.
28. trans-Hexadec-2-enoyl-[acp] <=> Hexadecanoyl-[acp]. Hexadecanoyl-[acp] + NADP+ <=> trans-Hexadec-2-enoyl-[acp] + NADPH + H+ (R04970, EC 2.3.1.85, 1.3.1.-). Catalysed by fatty acid synthase, animal type: fasn; mitochondrial enoyl-[acyl-carrier protein] reductase / trans-2-enoyl-CoA reductase: 105017915, mecr.

Fatty acid biosynthesis, initiation (module M00082, complete in this genome):
1. Acetyl-CoA <=> Malonyl-CoA. ATP + Acetyl-CoA + HCO3- <=> ADP + Orthophosphate + Malonyl-CoA (R00742, EC 6.4.1.2). Catalysed by acetyl-CoA carboxylase / biotin carboxylase 2: acacb (105014434); acetyl-CoA carboxylase / biotin carboxylase 1: acaca (105010777).
2. Malonyl-CoA => Malonyl-[acyl-carrier protein]. Malonyl-CoA + Acyl-carrier protein <=> CoA + Malonyl-[acyl-carrier protein] (R01626, EC 2.3.1.39, 2.3.1.85). Catalysed by [acyl-carrier-protein] S-malonyltransferase: mcat (105020411); fatty acid synthase, animal type: fasn.
3. From the substrate of step 1: Acetyl-CoA => Acetyl-[acyl-carrier protein]. Acetyl-CoA + Acyl-carrier protein <=> CoA + Acetyl-[acyl-carrier protein] (R01624, EC 2.3.1.85). Catalysed by fatty acid synthase, animal type: fasn.
4. Acetyl-[acyl-carrier protein] + Malonyl-[acyl-carrier protein] => Acetoacetyl-[acp]. Reaction R04355 (fasn, oxsm), as in step 1 of module M00083.

Further reactions:
- Hexadecanoic acid => Palmitoyl-CoA. ATP + Hexadecanoic acid + CoA <=> AMP + Palmitoyl-CoA + Diphosphate (R01280, EC 6.2.1.3). Catalysed by long-chain-fatty-acid---CoA ligase: acsl5 (105005855), acsl3a (105017372), acsl3b (105017721), acsl1a (105021095), acsl4a (105024410), acsl4b (105025984), 105026746, acsl6 (105028258); long-chain-fatty-acid---CoA ligase: acsbg1 (105009526), acsbg2 (105011635), 105014687.
- Acyl-[acyl-carrier protein] + Malonyl-[acyl-carrier protein] => 3-Oxoacyl-[acyl-carrier protein]. Acyl-[acyl-carrier protein] + Malonyl-[acyl-carrier protein] <=> 3-Oxoacyl-[acyl-carrier protein] + CO2 + Acyl-carrier protein (R02768, EC 2.3.1.179). Catalysed by 3-oxoacyl-[acyl-carrier-protein] synthase II: oxsm.
- 3-Oxoacyl-[acyl-carrier protein] <=> (3R)-3-Hydroxyacyl-[acyl-carrier protein]. (3R)-3-Hydroxyacyl-[acyl-carrier protein] + NADP+ <=> 3-Oxoacyl-[acyl-carrier protein] + NADPH + H+ (R02767, EC 1.1.1.-). Catalysed by carbonyl reductase 4 / 3-oxoacyl-[acyl-carrier protein] reductase beta subunit: cbr4.
- (3R)-3-Hydroxyacyl-[acyl-carrier protein] <=> trans-2,3-Dehydroacyl-[acyl-carrier protein]. (3R)-3-Hydroxyacyl-[acyl-carrier protein] <=> trans-2,3-Dehydroacyl-[acyl-carrier protein] + H2O (R10208, EC 4.2.1.-). Catalysed by 3-hydroxyacyl-thioester dehydratase, animal type: htd2.
- trans-2,3-Dehydroacyl-[acyl-carrier protein] <=> Acyl-[acyl-carrier protein]. Acyl-[acyl-carrier protein] + NADP+ <=> trans-2,3-Dehydroacyl-[acyl-carrier protein] + NADPH + H+ (R01404, EC 1.3.1.-). Catalysed by fatty acid synthase, animal type: fasn; mitochondrial enoyl-[acyl-carrier protein] reductase / trans-2-enoyl-CoA reductase: 105017915, mecr.
- Hexadecanoyl-[acp] + Malonyl-[acyl-carrier protein] => 3-Oxostearoyl-[acp]. Hexadecanoyl-[acp] + Malonyl-[acyl-carrier protein] <=> 3-Oxostearoyl-[acp] + Acyl-carrier protein + CO2 (R07762, EC 2.3.1.179). Catalysed by 3-oxoacyl-[acyl-carrier-protein] synthase II: oxsm.
- Octanoyl-[acp] => Octanoic acid. Octanoyl-[acp] + H2O <=> Acyl-carrier protein + Octanoic acid (R08157, EC 3.1.2.21). Catalysed by medium-chain acyl-[acyl-carrier-protein] hydrolase: olah (105009858).
- Decanoyl-[acp] => Decanoic acid. Decanoyl-[acp] + H2O <=> Acyl-carrier protein + Decanoic acid (R08158, EC 3.1.2.21). Catalysed by medium-chain acyl-[acyl-carrier-protein] hydrolase: olah.
- Dodecanoyl-[acyl-carrier protein] => Dodecanoic acid. Dodecanoyl-[acyl-carrier protein] + H2O <=> Acyl-carrier protein + Dodecanoic acid (R04014, EC 3.1.2.21). Catalysed by medium-chain acyl-[acyl-carrier-protein] hydrolase: olah.
- Tetradecanoyl-[acp] => Tetradecanoic acid. Tetradecanoyl-[acp] + H2O <=> Acyl-carrier protein + Tetradecanoic acid (R08159, EC 3.1.2.14). Catalysed by fatty acid synthase, animal type: fasn.
- Hexadecanoyl-[acp] => Hexadecanoic acid. Hexadecanoyl-[acp] + H2O <=> Acyl-carrier protein + Hexadecanoic acid (R01706, EC 2.3.1.85). Catalysed by fatty acid synthase, animal type: fasn.
- Malonyl-CoA + Acetyl-CoA => Long-chain fatty acid. Acetyl-CoA + n Malonyl-CoA + 2n NADPH + 2n H+ <=> Long-chain fatty acid + n CO2 + 2n NADP+ + (n+1) CoA + n H2O (R05188, EC 2.3.1.85). Catalysed by fatty acid synthase, animal type: fasn.
- Long-chain fatty acid => Long-chain acyl-CoA. ATP + Long-chain fatty acid + CoA <=> AMP + Diphosphate + Long-chain acyl-CoA (R00390, EC 6.2.1.3). Catalysed by long-chain-fatty-acid---CoA ligase: acsl5, acsl3a, acsl3b, acsl1a, acsl4a, acsl4b, 105026746, acsl6; long-chain-fatty-acid---CoA ligase: acsbg1, acsbg2, 105014687.
- Malonate => Malonyl-CoA. ATP + Malonate + CoA <=> AMP + Diphosphate + Malonyl-CoA (R12300, EC 6.2.1.76, 6.2.1.-). Catalysed by malonyl-CoA/methylmalonyl-CoA synthetase: acsf3 (105017127).
- Long-chain acyl-[acyl-carrier protein] => Long-chain fatty acid. Long-chain acyl-[acyl-carrier protein] + H2O <=> Acyl-carrier protein + Long-chain fatty acid (R12329, EC 3.1.2.21). Catalysed by medium-chain acyl-[acyl-carrier-protein] hydrolase: olah.

Other genes on the map:
- hsd17b8 (105005658): estradiol 17-beta-dehydrogenase 8 isoform X1 [K13370; EC 1.1.1.62, 1.1.1.239]

Compounds on the reference map, across all species:
Acetyl-CoA; Malonyl-CoA; Palmitoyl-CoA; Acyl-[acyl-carrier protein]; Acyl-carrier protein; Hexadecanoic acid; Malonate; Long-chain fatty acid; 3-Oxoacyl-[acyl-carrier protein]; trans-2,3-Dehydroacyl-[acyl-carrier protein]; (9Z)-Octadecenoic acid; Oleoyl-[acyl-carrier protein]; Malonyl-[acyl-carrier protein]; (3R)-3-Hydroxyacyl-[acyl-carrier protein]; Octadecanoic acid; Decanoic acid; Dodecanoic acid; Long-chain acyl-CoA; Acetyl-[acyl-carrier protein]; Octadecanoyl-[acyl-carrier protein]; cis-Dec-3-enoyl-[acp]; But-2-enoyl-[acyl-carrier protein]; (3R)-3-Hydroxybutanoyl-[acyl-carrier protein]; (3R)-3-Hydroxydecanoyl-[acyl-carrier protein]; (3R)-3-Hydroxyoctanoyl-[acyl-carrier protein]; (3R)-3-Hydroxypalmitoyl-[acyl-carrier protein]; (3R)-3-Hydroxytetradecanoyl-[acyl-carrier protein]; Dodecanoyl-[acyl-carrier protein]; Acetoacetyl-[acp]; Butyryl-[acp]; 3-Oxohexanoyl-[acp]; (3R)-3-Hydroxyhexanoyl-[acyl-carrier protein]; trans-Hex-2-enoyl-[acp]; Hexanoyl-[acp]; 3-Oxooctanoyl-[acp]; trans-Oct-2-enoyl-[acp]; Octanoyl-[acp]; 3-Oxodecanoyl-[acp]; trans-Dec-2-enoyl-[acp]; Decanoyl-[acp]; 3-Oxododecanoyl-[acp]; (3R)-3-Hydroxydodecanoyl-[acyl-carrier protein]; trans-Dodec-2-enoyl-[acp]; 3-Oxotetradecanoyl-[acp]; trans-Tetradec-2-enoyl-[acp]; Tetradecanoyl-[acp]; 3-Oxohexadecanoyl-[acp]; trans-Hexadec-2-enoyl-[acp]; Hexadecanoyl-[acp]; Octanoic acid; Tetradecanoic acid; (9Z)-Hexadecenoic acid; 3-Oxostearoyl-[acp]; (3R)-3-Hydroxyoctadecanoyl-[acyl-carrier protein]; (2E)-Octadecenoyl-[acp]; Hexadecenoyl-[acyl-carrier protein]; Long-chain acyl-[acyl-carrier protein]; n-7 Unsaturated acyl-[acyl-carrier protein]

Modules complete in this genome:
- beta-Oxidation, acyl-CoA synthesis (M00086)
- Fatty acid biosynthesis, initiation (M00082)
- Fatty acid biosynthesis, elongation (M00083)
- Fatty acid biosynthesis in mitochondria, animals (M00873)

Related pathways:
- Citrate cycle (TCA cycle); Fatty acid elongation; Fatty acid degradation; beta-Alanine metabolism; Glycerolipid metabolism; Glycerophospholipid metabolism; Pyruvate metabolism; Lipoic acid metabolism
